Transport in Thiomicrorhabdus chilensis DSM 12352
Subsystem of EMBL GEMs Thiomicrorhabdus chilensis DSM 12352, a genome-scale metabolic model of Thiomicrorhabdus chilensis DSM 12352. It holds 34 reactions and 28 genes.
The model file names no subsystems; reactions are grouped by the subsystem or pathway that their identifiers have in BiGG, VMH, KEGG or MetaCyc, so a group may be only a fragment of its pathway.

1. 4-hydroxy-L-threonine transport
   4-Hydroxy-L-threonine [extracellular space] <=> 4-Hydroxy-L-threonine [periplasm]
   Genes: WP_028486779.1

2. 5 Methylthio D ribose transport inout via proton symport
   5-Methylthio-D-ribose [extracellular space] + H+ [extracellular space] <=> 5-Methylthio-D-ribose [cytosol] + H+ [cytosol]

3. 4 aminobenzoate extracellular to cytosol
   4-Aminobenzoate [extracellular space] <=> 4-Aminobenzoate [cytosol]

4. L-arabinose transport via proton symport
   L-Arabinose [extracellular space] + H+ [extracellular space] <=> L-Arabinose [cytosol] + H+ [cytosol]
   Genes: WP_028487257.1

5. L aspartate reversible transport via proton symport
   L-Aspartate [extracellular space] + H+ [extracellular space] <=> L-Aspartate [cytosol] + H+ [cytosol]
   Genes: WP_038150941.1

6. Cadminum transport out via antiport
   Cadmium [cytosol] + H+ [extracellular space] + Potassium [extracellular space] => H+ [cytosol] + Potassium [cytosol] + Cadmium [extracellular space]

7. Citrate transport in via Ni complex
   Citrate [extracellular space] + H+ [extracellular space] + Nickel [extracellular space] => Citrate [cytosol] + H+ [cytosol] + Nickel [cytosol]

8. Copper export via ATPase, EC 3.6.3.4
   ATP [cytosol] + Cu2+ [cytosol] + H2O [cytosol] => ADP [cytosol] + H+ [cytosol] + Phosphate [cytosol] + Cu2+ [extracellular space]
   Genes: WP_028486773.1 or WP_028487392.1

9. L cystine transport via ABC system
   ATP [cytosol] + H2O [cytosol] + L-Cystathionine [extracellular space] => ADP [cytosol] + L-Cystathionine [cytosol] + H+ [cytosol] + Phosphate [cytosol]

10. Dodecanoate transport via proton symport
   Dodecanoate (n-C12:0) [periplasm] + H+ [periplasm] => Dodecanoate (n-C12:0) [cytosol] + H+ [cytosol]

11. 1-deoxy-d-xyluose transport
   1-deoxy-D-xylulose [extracellular space] <=> 1-deoxy-D-xylulose [periplasm]
   Genes: WP_028486779.1

12. Iron (II) transport via ABC system
   ATP [cytosol] + H2O [cytosol] + Fe2+ [extracellular space] => ADP [cytosol] + Fe2+ [cytosol] + H+ [cytosol] + Phosphate [cytosol]
   Genes: WP_028485859.1 or WP_028487215.1

13. Folate transport via proton simport
   H+ [extracellular space] + Folate [extracellular space] <=> H+ [cytosol] + Folate [cytosol]

14. L glutamate transport via proton symport  reversible
   L-Glutamate [extracellular space] + H+ [extracellular space] <=> L-Glutamate [cytosol] + H+ [cytosol]
   Genes: WP_028486691.1 or WP_038150941.1

15. Na+/glutamate symport
   L-Glutamate [extracellular space] + Sodium [extracellular space] => L-Glutamate [cytosol] + Sodium [cytosol]
   Genes: WP_028486691.1

16. Hexadecanoate transport via proton symport
   H+ [periplasm] + Hexadecanoate (n-C16:0) [periplasm] => H+ [cytosol] + Hexadecanoate (n-C16:0) [cytosol]
   Genes: WP_028486086.1 or WP_028486862.1

17. Ydroxyphenylacetate transport in via proton symporter
   H+ [extracellular space] + 4-Hydroxyphenylacetate [extracellular space] <=> H+ [cytosol] + 4-Hydroxyphenylacetate [cytosol]

18. Inositol transport in via proton symport
   H+ [extracellular space] + Myo-Inositol [extracellular space] <=> H+ [cytosol] + Myo-Inositol [cytosol]

19. Potassium transport via uniport (facilitated diffusion)
   Potassium [extracellular space] => Potassium [cytosol]
   Genes: WP_051347184.1

20. L lysine transport out via proton antiport reversible
   L-Lysine [cytosol] + H+ [extracellular space] => H+ [cytosol] + L-Lysine [extracellular space]
   Genes: WP_028485746.1

21. Magnesium transport in/out via permease (no H+)
   Magnesium [extracellular space] => Magnesium [cytosol]
   Genes: WP_028486062.1

22. Manganese transport via ABC system, EC 3.6.3.35
   ATP [cytosol] + H2O [cytosol] + Mn2+ [extracellular space] => ADP [cytosol] + H+ [cytosol] + Mn2+ [cytosol] + Phosphate [cytosol]
   Genes: WP_028486910.1 and WP_028486911.1 and WP_028486912.1 and WP_051347261.1

23. Ammonia ireversible transport (periplasm)
   H+ [periplasm] + Ammonium [periplasm] => H+ [cytosol] + Ammonium [cytosol]
   Genes: WP_028485825.1 or WP_028486048.1

24. Octadecanoate transport via proton symport
   H+ [periplasm] + Octadecanoate (n-C18:0) [periplasm] => H+ [cytosol] + Octadecanoate (n-C18:0) [cytosol]
   Genes: WP_084205775.1

25. Octadecenoate transport via proton symport
   H+ [periplasm] + Octadecenoate (n-C18:1) [periplasm] => H+ [cytosol] + Octadecenoate (n-C18:1) [cytosol]
   Genes: WP_084205775.1

26. PACt2r
   H+ [extracellular space] + Phenylacetic acid [extracellular space] <=> H+ [cytosol] + Phenylacetic acid [cytosol]

27. Phosphate transport in/out via three Na+ symporter
   3 Sodium [extracellular space] + Phosphate [extracellular space] => 3 Sodium [cytosol] + Phosphate [cytosol]
   Genes: WP_051347333.1

28. Ferredoxin:NAD oxidoreductase ( 2 protons traslocation)
   3 H+ [cytosol] + NAD+ [cytosol] + Ferredoxin (reduced form 4:2) [cytosol] => NADH [cytosol] + 2 H+ [extracellular space] + Ferredoxin (oxidized form 4:2) [cytosol]
   Genes: WP_028486430.1 and WP_028486431.1 and WP_028486432.1 and WP_051347195.1 and WP_084205715.1 and WP_096777342.1

29. Sulfate transport in via proton symport
   H+ [extracellular space] + Sulfate [extracellular space] => H+ [cytosol] + Sulfate [cytosol]
   Genes: WP_028486924.1

30. Sulfur diffusion
   Sulfur [extracellular space] <=> Sulfur [cytosol]
   Genes: none (spontaneous)

31. Trehalose  transport via ABC system
   ATP [cytosol] + H2O [cytosol] + Trehalose [extracellular space] => ADP [cytosol] + H+ [cytosol] + Phosphate [cytosol] + Trehalose [cytosol]

32. Tetradecanoate transport via proton symport
   H+ [periplasm] + Tetradecanoate (n-C14:0) [periplasm] => H+ [cytosol] + Tetradecanoate (n-C14:0) [cytosol]

33. Citrate transport in via Co complex
   Citrate [extracellular space] + Co2+ [extracellular space] + H+ [extracellular space] => Citrate [cytosol] + Co2+ [cytosol] + H+ [cytosol]

34. Cobalt (Co+2) transport via diffusion (extracellular to cytoplasm)
   Co2+ [cytosol] <=> Co2+ [extracellular space]